A KEGG organism pathway
Organism: Shewanella pealeana (Prokaryotes > Bacteria > other Gammaproteobacteria > Shewanella)
Projected from a reference pathway through KEGG orthologs, so not all of it need apply to this organism.

## Reaction sequence 1
1. L-Glutamate => 4-Aminobutanoate. L-Glutamate <=> 4-Aminobutanoate + CO2 (R00261, EC 4.1.1.15). Catalysed by glutamate decarboxylase: Spea_2953.
2. 4-Aminobutanoate <=> Succinate semialdehyde. 4-Aminobutanoate + 2-Oxoglutarate <=> Succinate semialdehyde + L-Glutamate (R01648, EC 2.6.1.19). Catalysed by 4-aminobutyrate aminotransferase / (S)-3-amino-2-methylpropionate transaminase / 5-aminovalerate transaminase: Spea_0952.
3. Succinate semialdehyde => Succinate. Succinate semialdehyde + NAD+ + H2O <=> Succinate + NADH + H+ (R00713, EC 1.2.1.16). Catalysed by succinate-semialdehyde dehydrogenase / glutarate-semialdehyde dehydrogenase: Spea_0951. Alternatively: Succinate semialdehyde + NADP+ + H2O <=> Succinate + NADPH + H+ (R00714, EC 1.2.1.16, 1.2.1.79). Catalysed by succinate-semialdehyde dehydrogenase / glutarate-semialdehyde dehydrogenase: Spea_0951.

## Further reactions
- L-Glutamate <=> Ammonia + 2-Oxoglutarate. L-Glutamate + NAD+ + H2O <=> 2-Oxoglutarate + Ammonia + NADH + H+ (R00243, EC 1.4.1.2). Catalysed by glutamate dehydrogenase: Spea_1942.
- L-Glutamate <=> Ammonia + 2-Oxoglutarate. L-Glutamate + NADP+ + H2O <=> 2-Oxoglutarate + Ammonia + NADPH + H+ (R00248, EC 1.4.1.13, 1.4.1.4). Catalysed by glutamate dehydrogenase (NADP+): Spea_0527; glutamate synthase (NADPH) large chain: Spea_1013; glutamate synthase (NADPH) small chain: Spea_1012.
- L-Glutamine + 2-Oxoglutarate => L-Glutamate. 2 L-Glutamate + NADP+ <=> L-Glutamine + 2-Oxoglutarate + NADPH + H+ (R00114, EC 1.4.1.13). Catalysed by glutamate synthase (NADPH) large chain: Spea_1013; glutamate synthase (NADPH) small chain: Spea_1012.
- L-Glutamate => L-Glutamine. ATP + L-Glutamate + Ammonia <=> ADP + Orthophosphate + L-Glutamine (R00253, EC 6.3.1.2). Catalysed by glutamine synthetase: Spea_3916, Spea_0945.
- L-Glutamine => Ammonia + L-Glutamate. L-Glutamine + H2O <=> L-Glutamate + Ammonia (R00256, EC 3.5.1.2, 6.3.5.5). Catalysed by glutaminase: Spea_1111; carbamoyl-phosphate synthase large subunit: Spea_3074; carbamoyl-phosphate synthase small subunit: Spea_3075.
- L-Glutamine => Carbamoyl phosphate. 2 ATP + L-Glutamine + HCO3- + H2O <=> 2 ADP + Orthophosphate + L-Glutamate + Carbamoyl phosphate (R00575, EC 6.3.5.5). Catalysed by carbamoyl-phosphate synthase large subunit: Spea_3074; carbamoyl-phosphate synthase small subunit: Spea_3075.
- L-Glutamine => D-Glucosamine 6-phosphate. L-Glutamine + D-Fructose 6-phosphate <=> L-Glutamate + D-Glucosamine 6-phosphate (R00768, EC 2.6.1.16). Catalysed by glutamine---fructose-6-phosphate transaminase (isomerizing): Spea_4234.
- L-Glutamine => 5-Phosphoribosylamine. 5-Phosphoribosylamine + Diphosphate + L-Glutamate <=> L-Glutamine + 5-Phospho-alpha-D-ribose 1-diphosphate + H2O (R01072, EC 2.4.2.14). Catalysed by amidophosphoribosyltransferase: Spea_1621.
- (S)-1-Pyrroline-5-carboxylate <=> L-Glutamate. (S)-1-Pyrroline-5-carboxylate + NAD+ + 2 H2O <=> L-Glutamate + NADH + H+ (R00707, EC 1.2.1.88). Catalysed by RHH-type transcriptional regulator, proline utilization regulon repressor / proline dehydrogenase / delta 1-pyrroline-5-carboxylate dehydrogenase: Spea_3490.
- (S)-1-Pyrroline-5-carboxylate <=> L-Glutamate. (S)-1-Pyrroline-5-carboxylate + NADP+ + 2 H2O <=> L-Glutamate + NADPH + H+ (R00708, EC 1.2.1.88). Catalysed by RHH-type transcriptional regulator, proline utilization regulon repressor / proline dehydrogenase / delta 1-pyrroline-5-carboxylate dehydrogenase: Spea_3490.
- L-Alanine <=> Pyruvate. L-Alanine + 2-Oxoglutarate <=> Pyruvate + L-Glutamate (R00258, EC 2.6.1.2). Catalysed by alanine-synthesizing transaminase: Spea_2048.
- Pyruvate => L-Alanine. L-Alanine + NAD+ + H2O <=> Pyruvate + Ammonia + NADH + H+ (R00396, EC 1.4.1.1). Catalysed by alanine dehydrogenase: Spea_2235.
- L-Alanine => Pyruvate. L-Alanine + Glyoxylate <=> Pyruvate + Glycine (R00369, EC 2.6.1.44). Catalysed by alanine-glyoxylate transaminase / serine-glyoxylate transaminase / serine-pyruvate transaminase: Spea_0350.
- L-Aspartate <=> Oxaloacetate. L-Aspartate + 2-Oxoglutarate <=> Oxaloacetate + L-Glutamate (R00355, EC 2.6.1.1). Catalysed by aspartate aminotransferase: Spea_2070.
- L-Aspartate => Oxaloacetate. L-Aspartate + H2O + Oxygen <=> Oxaloacetate + Ammonia + Hydrogen peroxide (R00357, EC 1.4.3.16). Catalysed by L-aspartate oxidase: Spea_1030.
- L-Asparagine => L-Aspartate. L-Asparagine + H2O <=> L-Aspartate + Ammonia (R00485, EC 3.5.1.1). Catalysed by L-asparaginase: Spea_2254; L-asparaginase / beta-aspartyl-peptidase: Spea_2435.
- L-Aspartate <=> L-Asparagine. ATP + L-Aspartate + L-Glutamine + H2O <=> AMP + Diphosphate + L-Asparagine + L-Glutamate (R00578, EC 6.3.5.4). Catalysed by asparagine synthase (glutamine-hydrolysing): Spea_2583.
- L-Aspartate => N6-(1,2-Dicarboxyethyl)-AMP. GTP + IMP + L-Aspartate <=> GDP + Orthophosphate + N6-(1,2-Dicarboxyethyl)-AMP (R01135, EC 6.3.4.4). Catalysed by adenylosuccinate synthase: Spea_3592.
- N6-(1,2-Dicarboxyethyl)-AMP => Fumarate. N6-(1,2-Dicarboxyethyl)-AMP <=> Fumarate + AMP (R01083, EC 4.3.2.2). Catalysed by adenylosuccinate lyase: Spea_2540.
- L-Aspartate => N-Carbamoyl-L-aspartate. Carbamoyl phosphate + L-Aspartate <=> Orthophosphate + N-Carbamoyl-L-aspartate (R01397, EC 2.1.3.2). Catalysed by aspartate carbamoyltransferase catalytic subunit: Spea_0975.
- L-Aspartate => N-(L-Arginino)succinate. ATP + L-Citrulline + L-Aspartate <=> AMP + Diphosphate + N-(L-Arginino)succinate (R01954, EC 6.3.4.5). Catalysed by argininosuccinate synthase: Spea_0230.
- N-(L-Arginino)succinate => Fumarate. N-(L-Arginino)succinate <=> Fumarate + L-Arginine (R01086, EC 4.3.2.1). Catalysed by argininosuccinate lyase: Spea_0231.

## Compounds on the reference map, across all species
Ammonia; Pyruvate; L-Glutamate; 2-Oxoglutarate; Oxaloacetate; L-Alanine; Succinate; L-Aspartate; L-Glutamine; Fumarate; L-Asparagine; Citrate; Carbamoyl phosphate; Succinate semialdehyde; 4-Aminobutanoate; D-Glucosamine 6-phosphate; D-Aspartate; N-Carbamoyl-L-aspartate; 2-Oxoglutaramate; N-Acetyl-L-aspartate; 2-Oxosuccinamate; 5-Phosphoribosylamine; N-(L-Arginino)succinate; N6-(1,2-Dicarboxyethyl)-AMP; (S)-1-Pyrroline-5-carboxylate; N-Acetylaspartylglutamate; beta-Citryl-L-glutamate; N-Acetylaspartylglutamylglutamate

The pathway described above: Alanine, aspartate and glutamate metabolism - Shewanella pealeana
KEGG pathway spl00250
Class: Metabolism > Amino acid metabolism

## Modules complete in this genome
- GABA (gamma-Aminobutyrate) shunt (M00027)

## Related pathways
- Glycolysis / Gluconeogenesis; Citrate cycle (TCA cycle); Arginine biosynthesis; Purine metabolism; Pyrimidine metabolism; Glycine, serine and threonine metabolism; Monobactam biosynthesis; Lysine biosynthesis; Arginine and proline metabolism; Histidine metabolism; beta-Alanine metabolism; Cyanoamino acid metabolism; D-Amino acid metabolism; Glutathione metabolism; Amino sugar and nucleotide sugar metabolism; Pyruvate metabolism; Glyoxylate and dicarboxylate metabolism; Butanoate metabolism; C5-Branched dibasic acid metabolism; Nicotinate and nicotinamide metabolism; Pantothenate and CoA biosynthesis; Porphyrin metabolism; Nitrogen metabolism
